Nicotinate and nicotinamide metabolism - Thioclava nitratireducens
KEGG pathway thw00760
Organism: Thioclava nitratireducens (Prokaryotes > Bacteria > Alphaproteobacteria > Thioclava)
Projected from a reference pathway through KEGG orthologs, so not all of it need apply to this organism.
Class: Metabolism > Metabolism of cofactors and vitamins

NAD biosynthesis, aspartate => quinolinate => NAD (module M00115, complete in this genome):
(1) L-Aspartate => Iminoaspartate. L-Aspartate + Oxygen <=> Iminoaspartate + Hydrogen peroxide (R00481, EC 1.4.3.16). Catalysed by L-aspartate oxidase: BMG03_01920.
(2) Iminoaspartate => Quinolinate. Quinolinate + 2 H2O + Orthophosphate <=> Iminoaspartate + Glycerone phosphate (R04292, EC 2.5.1.72). Catalysed by quinolinate synthase: BMG03_01925.
(3) Quinolinate => Nicotinate D-ribonucleotide. Nicotinate D-ribonucleotide + Diphosphate + CO2 <=> Quinolinate + 5-Phospho-alpha-D-ribose 1-diphosphate (R03348, EC 2.4.2.19). Catalysed by nicotinate-nucleotide pyrophosphorylase (carboxylating): BMG03_01915.
(4) Nicotinate D-ribonucleotide <=> Deamino-NAD+. ATP + Nicotinate D-ribonucleotide <=> Diphosphate + Deamino-NAD+ (R03005, EC 2.7.7.18). Catalysed by nicotinate-nucleotide adenylyltransferase: BMG03_16720.
(5) Deamino-NAD+ => NAD+. ATP + Deamino-NAD+ + Ammonia <=> AMP + Diphosphate + NAD+ (R00189, EC 6.3.1.5). Catalysed by NAD+ synthase: BMG03_15845.

Further reactions:
* Maleic acid <=> Fumarate (R01087, EC 5.2.1.1). Catalysed by maleate isomerase: BMG03_02485.
* Succinate semialdehyde => Succinate. Succinate semialdehyde + NAD+ + H2O <=> Succinate + NADH + H+ (R00713, EC 1.2.1.16). Catalysed by succinate-semialdehyde dehydrogenase / glutarate-semialdehyde dehydrogenase: BMG03_02585, gabD (BMG03_02930), BMG03_10160, gabD (BMG03_16970).
* Succinate semialdehyde => Succinate. Succinate semialdehyde + NADP+ + H2O <=> Succinate + NADPH + H+ (R00714, EC 1.2.1.16, 1.2.1.79). Catalysed by succinate-semialdehyde dehydrogenase / glutarate-semialdehyde dehydrogenase: BMG03_02585, gabD, BMG03_10160.
* Nicotinate D-ribonucleotide <=> Nicotinate. Nicotinate D-ribonucleotide + Diphosphate + ADP + Orthophosphate <=> Nicotinate + 5-Phospho-alpha-D-ribose 1-diphosphate + ATP + H2O + H+ (R01724, EC 6.3.4.21). Catalysed by nicotinate phosphoribosyltransferase: BMG03_00850.
* Nicotinate D-ribonucleotide => Nicotinate D-ribonucleoside. Nicotinate D-ribonucleotide + H2O <=> Nicotinate D-ribonucleoside + Orthophosphate (R03346, EC 3.1.3.5). Catalysed by 5'/3'-nucleotidase: BMG03_14375; 5'-nucleotidase / UDP-sugar diphosphatase: BMG03_11890.
* Nicotinate D-ribonucleoside <=> Nicotinate. Nicotinate D-ribonucleoside + Orthophosphate <=> Nicotinate + alpha-D-Ribose 1-phosphate + H+ (R02295, EC 2.4.2.1). Catalysed by purine-nucleoside phosphorylase: BMG03_18245.
* Deamino-NAD+ => Nicotinate D-ribonucleotide. Deamino-NAD+ + H2O <=> AMP + Nicotinate D-ribonucleotide (R03004, EC 3.6.1.22, 3.6.1.9). Catalysed by NAD+ diphosphatase: BMG03_07425; nucleoside triphosphate diphosphatase: BMG03_10635.
* Nicotinamide => Nicotinate. Nicotinamide + H2O <=> Nicotinate + Ammonia (R01268, EC 3.5.1.19). Catalysed by nicotinamidase/pyrazinamidase: BMG03_00845.
* NAD+ => Nicotinamide D-ribonucleotide. NAD+ + H2O <=> AMP + Nicotinamide D-ribonucleotide (R00103, EC 3.6.1.22, 3.6.1.9). Catalysed by NAD+ diphosphatase: BMG03_07425; nucleoside triphosphate diphosphatase: BMG03_10635.
* Nicotinamide D-ribonucleotide <=> NAD+. ATP + Nicotinamide D-ribonucleotide <=> Diphosphate + NAD+ (R00137, EC 2.7.7.18). Catalysed by nicotinate-nucleotide adenylyltransferase: BMG03_16720.
* NAD+ => NADP+. ATP + NAD+ <=> ADP + NADP+ (R00104, EC 2.7.1.23). Catalysed by NAD+ kinase: BMG03_17360.
* NAD+ => Nicotinamide. NAD+ + Histone N6-acetyl-L-lysine + H2O <=> Nicotinamide + Histone-L-lysine + O-Acetyl-ADP-ribose + H+ (R10633, EC 2.3.1.286). Catalysed by NAD-dependent protein deacetylase/lipoamidase: BMG03_17420.
* NAD+ => Nicotinamide. NAD+ + Protein N6-acetyl-L-lysine + H2O <=> Nicotinamide + Protein lysine + O-Acetyl-ADP-ribose + H+ (R10634, EC 2.3.1.286). Catalysed by NAD-dependent protein deacetylase/lipoamidase: BMG03_17420.
* NAD+ <=> NADP+. NADPH + NAD+ + H+ <=> NADP+ + NADH + H+ (R13176, EC 7.1.1.1). Catalysed by proton-translocating NAD(P)+ transhydrogenase subunit alpha: BMG03_07860; proton-translocating NAD(P)+ transhydrogenase subunit beta: pntB (BMG03_07865).
* Nicotinamide D-ribonucleotide => Nicotinate D-ribonucleotide. Nicotinamide D-ribonucleotide + H2O <=> Nicotinate D-ribonucleotide + Ammonia (R02322, EC 3.5.1.42). Catalysed by nicotinamide-nucleotide amidase: BMG03_11495.
* Nicotinamide D-ribonucleotide => Nicotinamide-beta-riboside. Nicotinamide D-ribonucleotide + H2O <=> Nicotinamide-beta-riboside + Orthophosphate (R02323, EC 3.1.3.5). Catalysed by 5'/3'-nucleotidase: BMG03_14375; 5'-nucleotidase / UDP-sugar diphosphatase: BMG03_11890.
* Nicotinamide-beta-riboside <=> Nicotinamide. Nicotinamide-beta-riboside + Orthophosphate <=> Nicotinamide + alpha-D-Ribose 1-phosphate (R02294, EC 2.4.2.1). Catalysed by purine-nucleoside phosphorylase: BMG03_18245.

Compounds on the reference map, across all species:
NAD+; NADP+; Pyruvate; Succinate; L-Aspartate; Glycerone phosphate; Fumarate; Nicotinamide; Propanoate; Succinate semialdehyde; Nicotinate; 4-Aminobutanoate; Nicotinamide D-ribonucleotide; Nicotine; Deamino-NAD+; 2,3-Dimethylmaleate; 6-Hydroxynicotinate; (S)-6-Hydroxynicotine; 2,5-Dihydroxypyridine; Nicotinate D-ribonucleotide; 6-Hydroxypseudooxynicotine; Maleic acid; Maleamate; Methylitaconate; 1-Methylnicotinamide; 2-Methyleneglutarate; (R)-6-Hydroxynicotine; 2,6-Dihydroxypyridine; Nicotinamide-beta-riboside; 2,3,6-Trihydroxypyridine; (2R,3S)-2,3-Dimethylmalate; Quinolinate; 6-Oxo-1,4,5,6-tetrahydronicotinate; Nicotinurate; Iminoaspartate; Nicotinate D-ribonucleoside; N1-Methyl-2-pyridone-5-carboxamide; N1-Methyl-4-pyridone-5-carboxamide; 1-Methylpyrrolinium; 2,6-Dihydroxynicotinate; 2,6-Dihydroxypseudooxynicotine; 4-Methylaminobutyrate; 2,6-Dihydroxy-N-methylmyosmine; Blue pigment; 2-Formylglutarate; (R)-Nicotine; (S)-2-(Hydroxymethyl)glutarate; N-Formylmaleamic acid; 4-Oxo-1-(3-pyridyl)-1-butanone; 3-Succinoylpyridine; 6-Hydroxy-3-succinoylpyridine; Pseudooxynicotine; 3,3'-Bipyridine-2,2',5,5',6,6'-hexol; 5-(N-Methyl-4,5-dihydro-1H-pyrrol-2-yl)pyridin-2-ol; N-Methylmyosmine

Modules complete in this genome:
* NAD biosynthesis, aspartate => quinolinate => NAD (M00115)

Related pathways:
* Citrate cycle (TCA cycle); Alanine, aspartate and glutamate metabolism; Tryptophan metabolism; Pyruvate metabolism; C5-Branched dibasic acid metabolism
